# Multi-process regulation > phosphatidylinositol and inositol phosphate system

Organism: Helianthus annuus
Source: MapMan bin assignment (PLAZA 5.0)

Multi-process regulation > phosphatidylinositol and inositol phosphate system > biosynthesis (54):
HanXRQChr02g0045961, HanXRQChr02g0056461, HanXRQChr03g0061541, HanXRQChr03g0071761, HanXRQChr03g0083381, HanXRQChr03g0083601, HanXRQChr04g0094261, HanXRQChr04g0109561, HanXRQChr04g0113851, HanXRQChr04g0120561, HanXRQChr04g0125611, HanXRQChr05g0150561, HanXRQChr05g0151701, HanXRQChr06g0170711, HanXRQChr06g0177311, HanXRQChr07g0186211, HanXRQChr07g0190821, HanXRQChr07g0192731, HanXRQChr08g0212491, HanXRQChr08g0215001, HanXRQChr08g0216591, HanXRQChr08g0229041, HanXRQChr08g0229581, HanXRQChr08g0236251, HanXRQChr09g0254141,
HanXRQChr09g0258681, HanXRQChr09g0265651, HanXRQChr09g0274361, HanXRQChr10g0290641, HanXRQChr10g0295951, HanXRQChr10g0307291, HanXRQChr10g0311981, HanXRQChr10g0317221, HanXRQChr11g0341181, HanXRQChr12g0365101, HanXRQChr12g0377601, HanXRQChr13g0387981, HanXRQChr13g0400701, HanXRQChr13g0415391, HanXRQChr14g0427491, HanXRQChr14g0446801, HanXRQChr14g0449361, HanXRQChr15g0475611, HanXRQChr15g0476741, HanXRQChr15g0483151, HanXRQChr15g0495931, HanXRQChr16g0499331, HanXRQChr16g0514761, HanXRQChr16g0525051, HanXRQChr16g0525081,
HanXRQChr16g0528591, HanXRQChr17g0539451, HanXRQChr17g0566941, HanXRQChr17g0567281

Multi-process regulation > phosphatidylinositol and inositol phosphate system > degradation (59):
HanXRQChr01g0006151, HanXRQChr01g0011211, HanXRQChr01g0013901, HanXRQChr01g0023421, HanXRQChr01g0023661, HanXRQChr02g0044241, HanXRQChr03g0060021, HanXRQChr03g0070181, HanXRQChr03g0088401, HanXRQChr04g0094271, HanXRQChr04g0109651, HanXRQChr04g0115301, HanXRQChr04g0128111, HanXRQChr05g0135781, HanXRQChr05g0162411, HanXRQChr05g0162421, HanXRQChr05g0162471, HanXRQChr06g0167301, HanXRQChr07g0188261, HanXRQChr07g0202831, HanXRQChr07g0202841, HanXRQChr08g0213391, HanXRQChr08g0218151, HanXRQChr08g0221861, HanXRQChr08g0222311,
HanXRQChr09g0259741, HanXRQChr09g0261731, HanXRQChr09g0261741, HanXRQChr10g0282241, HanXRQChr10g0294041, HanXRQChr10g0294051, HanXRQChr10g0311941, HanXRQChr11g0320181, HanXRQChr11g0341911, HanXRQChr11g0343491, HanXRQChr11g0348401, HanXRQChr12g0360131, HanXRQChr12g0368431, HanXRQChr12g0370441, HanXRQChr12g0370451, HanXRQChr12g0378221, HanXRQChr12g0383451, HanXRQChr14g0446961, HanXRQChr14g0449451, HanXRQChr14g0453771, HanXRQChr14g0454951, HanXRQChr14g0456291, HanXRQChr14g0456301, HanXRQChr14g0459741, HanXRQChr15g0473081,
HanXRQChr15g0483601, HanXRQChr15g0489761, HanXRQChr16g0516531, HanXRQChr16g0527531, HanXRQChr16g0531841, HanXRQChr17g0535761, HanXRQChr17g0559551, HanXRQChr17g0559571, HanXRQChr17g0566251

Identifier: 27.5
Parent bin: Multi-process regulation
Child terms with annotated genes: Multi-process regulation > phosphatidylinositol and inositol phosphate system > biosynthesis (54); Multi-process regulation > phosphatidylinositol and inositol phosphate system > degradation (59)
